L-histidine biosynthesis in Agarivorans albus MKT 106

Class: Amino-acid biosynthesis. Proteins placed by automatic annotation (unreviewed entries).

Sub-pathway: L-histidine from 5-phospho-alpha-D-ribose 1-diphosphate
Step 1 of 9: ATP phosphoribosyltransferase (EC 2.4.2.17). Genes: hisG (AALB_1411, R9PSV5)
  1-(5-phospho-beta-D-ribosyl)-ATP + diphosphate = 5-phospho-alpha-D-ribose 1-diphosphate + ATP [RHEA:18473]
Step 3 of 9: phosphoribosyl-AMP cyclohydrolase (EC 3.5.4.19); phosphoribosyl-ATP diphosphatase (EC 3.6.1.31). Genes: hisI (AALB_1418, R9PJD3)
  1-(5-phospho-beta-D-ribosyl)-5'-AMP + H2O = 1-(5-phospho-beta-D-ribosyl)-5-[(5-phospho-beta-D-ribosylamino)methylideneamino]imidazole-4-carboxamide [RHEA:20049]
  1-(5-phospho-beta-D-ribosyl)-ATP + H2O = 1-(5-phospho-beta-D-ribosyl)-5'-AMP + diphosphate + H(+) [RHEA:22828]
Step 4 of 9: 1-(5-phosphoribosyl)-5-[(5-phosphoribosylamino)methylideneamino]imidazole-4-carboxamide isomerase (EC 5.3.1.16). Genes: hisA (AALB_1416, R9PSV6)
  1-(5-phospho-beta-D-ribosyl)-5-[(5-phospho-beta-D-ribosylamino)methylideneamino]imidazole-4-carboxamide = 5-[(5-phospho-1-deoxy-D-ribulos-1-ylimino)methylamino]-1-(5-phospho-beta-D-ribosyl)imidazole-4-carboxamide [RHEA:15469]
Step 5 of 9: imidazole glycerol-phosphate synthase (EC 4.3.2.10). Genes: hisF (AALB_1417, R9PJ18)
  5-[(5-phospho-1-deoxy-D-ribulos-1-ylimino)methylamino]-1-(5-phospho-beta-D-ribosyl)imidazole-4-carboxamide + L-glutamine = D-erythro-1-(imidazol-4-yl)glycerol 3-phosphate + 5-amino-1-(5-phospho-beta-D-ribosyl)imidazole-4-carboxamide + L-glutamate + H(+) [RHEA:24793]
Step 5 of 9: imidazole glycerol-phosphate synthase (EC 4.3.2.10); glutaminase (EC 3.5.1.2). Genes: hisH (AALB_1415, R9PJ31)
  5-[(5-phospho-1-deoxy-D-ribulos-1-ylimino)methylamino]-1-(5-phospho-beta-D-ribosyl)imidazole-4-carboxamide + L-glutamine = D-erythro-1-(imidazol-4-yl)glycerol 3-phosphate + 5-amino-1-(5-phospho-beta-D-ribosyl)imidazole-4-carboxamide + L-glutamate + H(+) [RHEA:24793]
  L-glutamine + H2O = L-glutamate + NH4(+) [RHEA:15889]
Step 6 of 9: imidazoleglycerol-phosphate dehydratase (EC 4.2.1.19); histidinol-phosphatase (EC 3.1.3.15). Genes: hisB (AALB_1414, R9PIZ8)
  D-erythro-1-(imidazol-4-yl)glycerol 3-phosphate = 3-(imidazol-4-yl)-2-oxopropyl phosphate + H2O [RHEA:11040]
  L-histidinol phosphate + H2O = L-histidinol + phosphate [RHEA:14465]
Step 7 of 9: histidinol-phosphate transaminase (EC 2.6.1.9). Genes: hisC (AALB_1413, R9PJC8), hisC (AALB_2033, R9PL23)
  L-histidinol phosphate + 2-oxoglutarate = 3-(imidazol-4-yl)-2-oxopropyl phosphate + L-glutamate [RHEA:23744]
Step 9 of 9: histidinol dehydrogenase (EC 1.1.1.23). Genes: hisD (AALB_1412, R9PJ15)
  L-histidinol + 2 NAD(+) + H2O = L-histidine + 2 NADH + 3 H(+) [RHEA:20641]
